# Arrhythmogenic right ventricular cardiomyopathy - Herpailurus yagouaroundi (jaguarundi)
KEGG pathway pyu05412
Organism: Herpailurus yagouaroundi (jaguarundi) (Eukaryotes > Animals > Mammals > Carnivora)
The steps and any description are KEGG's general ones. This genome's genes are matched to them by orthology.
Class: Human Diseases > Cardiovascular disease

## Interactions and regulation (reference wiring, genes placed by orthology)
Key: -> activation, -| inhibition, => induced expression, =| repressed expression, --- binding, -+- dissociation, ..> indirect effect, -/- lost interaction, ... state change.
LAMA2/LAMA1 --- DAG1
DAG1 --- DAG1
SSPN --- the complex of SGCD + SGCG/SGCZ + SGCB + SGCA/SGCE
the complex of SGCD + SGCG/SGCZ + SGCB + SGCA/SGCE --- DAG1
DMD --- DAG1
CAV3 --- NOS1
NOS1 --- the complex of SNTA1/SNTB2/SNTB1 + DTNA + DMD
Calcium cation -> RYR2
CDH2 --- CDH2
CTNNB1 -> TCF7 group (TCF7, TCF7L1, TCF7L2, LEF1)
JUP -> TCF7 group
DSC2 -/- DSC2
DSG2 -/- DSG2
DSC2 -/- DSG2
GJA1/121025653 [GJA1] --- GJA1/121025653 [GJA1]
DSG2 -/- DSC2

## Genes
CTNNB1 (121033506): catenin beta-1 isoform X1 [K02105]
TCF7 (121010702): LOW QUALITY PROTEIN: transcription factor 7 [K02620]
TCF7L1 (121019121): transcription factor 7-like 1 [K04490]
TCF7L2 (121037238): transcription factor 7-like 2 isoform X1 [K04491]
LEF1 (121031433): lymphoid enhancer-binding factor 1 isoform X1 [K04492]
CACNA1C (121022112): voltage-dependent L-type calcium channel subunit alpha-1C isoform X1 [K04850]
CACNA1D (121016834): voltage-dependent L-type calcium channel subunit alpha-1D isoform X1 [K04851]
CACNA1F (121026060): voltage-dependent L-type calcium channel subunit alpha-1F isoform X1 [K04853]
CACNA1S (121021720): voltage-dependent L-type calcium channel subunit alpha-1S isoform X1 [K04857]
CACNA2D1 (121028792): voltage-dependent calcium channel subunit alpha-2/delta-1 isoform X1 [K04858]
CACNA2D2 (121011239): voltage-dependent calcium channel subunit alpha-2/delta-2 isoform X1 [K04859]
CACNA2D3 (121016729): voltage-dependent calcium channel subunit alpha-2/delta-3 [K04860]
CACNA2D4 (121022070): voltage-dependent calcium channel subunit alpha-2/delta-4 isoform X1 [K04861]
CACNB1 (121044899): voltage-dependent L-type calcium channel subunit beta-1 isoform X1 [K04862]
CACNB2 (121014746): voltage-dependent L-type calcium channel subunit beta-2 isoform X1 [K04863]
CACNB3 (121038645): voltage-dependent L-type calcium channel subunit beta-3 isoform X1 [K04864]
CACNB4 (121030560): voltage-dependent L-type calcium channel subunit beta-4 isoform X1 [K04865]
CACNG1 (121015303): voltage-dependent calcium channel gamma-1 subunit [K04866]
CACNG2 (121040410): voltage-dependent calcium channel gamma-2 subunit [K04867]
CACNG3 (121019368): voltage-dependent calcium channel gamma-3 subunit isoform X1 [K04868]
CACNG4 (121015305): voltage-dependent calcium channel gamma-4 subunit isoform X1 [K04869]
CACNG5 (121015306): voltage-dependent calcium channel gamma-5 subunit [K04870]
CACNG6 (121018831): voltage-dependent calcium channel gamma-6 subunit [K04871]
CACNG7 (121018828): voltage-dependent calcium channel gamma-7 subunit isoform X1 [K04872]
CACNG8 (121018830): voltage-dependent calcium channel gamma-8 subunit [K04873]
RYR2 (121023156): ryanodine receptor 2 isoform X1 [K04962]
LAMA2 (121013479): laminin subunit alpha-2 [K05637]
LAMA1 (121033166): laminin subunit alpha-1 [K05637]
CTNNA1 (121010770): catenin alpha-1 [K05691]
CTNNA2 (121019187): catenin alpha-2 isoform X1 [K05691]
CTNNA3 (121036689): catenin alpha-3 [K05691]
ACTB (121017536): actin, cytoplasmic 1 [K05692]
ACTG1 (121018052): actin, cytoplasmic 2 [K05692]
ITGB1 (121014630): integrin beta-1 isoform X1 [K05719]
SLC8A2 (121018685): sodium/calcium exchanger 2 isoform X1 [K05849]
SLC8A3 (121031984): sodium/calcium exchanger 3 isoform X1 [K05849]
SLC8A1 (121044375): sodium/calcium exchanger 1 isoform X1 [K05849]
ATP2A2 (121010452): sarcoplasmic/endoplasmic reticulum calcium ATPase 2 [K05853; EC 7.2.2.10]
ATP2A3 (121017370): sarcoplasmic/endoplasmic reticulum calcium ATPase 3 isoform X1 [K05853; EC 7.2.2.10]
ATP2A1 (121022470): sarcoplasmic/endoplasmic reticulum calcium ATPase 1 isoform X1 [K05853; EC 7.2.2.10]
DAG1 (121011201): dystroglycan 1 [K06265]
ITGA2B (121045100): integrin alpha-IIb [K06476]
ITGA1 (121044475): integrin alpha-1 [K06480]
ITGA2 (121044484): integrin alpha-2 [K06481]
ITGA3 (121044805): integrin alpha-3 isoform X1 [K06482]
ITGA4 (121030775): integrin alpha-4 isoform X1 [K06483]
ITGA5 (121038440): integrin alpha-5 [K06484]
ITGA6 (121030700): integrin alpha-6 isoform X1 [K06485]
ITGAV (121030799): integrin alpha-V [K06487]
ITGB3 (121020145): integrin beta-3 [K06493]
ITGB4 (121017923): integrin beta-4 isoform X1 [K06525]
ITGA7 (121040972): LOW QUALITY PROTEIN: integrin alpha-7 [K06583]
ITGA8 (121014604): integrin alpha-8 [K06584]
ITGA9 (121033454): integrin alpha-9 isoform X1 [K06585]
ITGA10 (121021803): integrin alpha-10 isoform X1 [K06586]
ITGA11 (121041896): integrin alpha-11 [K06587]
ITGB5 (121036354): integrin beta-5 isoform X1 [K06588]
ITGB6 (121030602): integrin beta-6 isoform X1 [K06589]
ITGB7 (121038496): LOW QUALITY PROTEIN: integrin beta-7 [K06590]
ITGB8 (121028649): integrin beta-8 [K06591]
CDH2 (121033051): cadherin 2, type 1, N-cadherin [K06736]
121025653: gap junction alpha-1 protein-like [K07372]
GJA1 (121029987): gap junction alpha-1 protein [K07372]
DSG2 (121033037): desmoglein 2 [K07597]
DSC2 (121033044): desmocollin-2 isoform X1 [K07601]
DES (121031110): desmin [K07610]
JUP (121044997): junction plakoglobin [K10056]
DMD (121025993): dystrophin [K10366]
DSP (121020570): desmoplakin isoform X1 [K10381]
SGCD (121009757): delta-sarcoglycan [K12563]
SGCG (121012734): gamma-sarcoglycan [K12564]
SGCA (121044800): alpha-sarcoglycan [K12565]
SGCB (121035915): beta-sarcoglycan [K12566]
EMD (121024247): emerin [K12569]
LMNA (121015460): lamin [K12641]
PKP2 (121038737): plakophilin 2 [K12642]
CAV3 (121041311): caveolin-3 [K12959]
NOS1 (121010269): nitric oxide synthase, brain isoform X1 [K13240; EC 1.14.13.39]
ACTN2 (121023223): alpha-actinin-2 isoform X1 [K21073]
ACTN3 (121023991): alpha-actinin-3 [K21073]
SSPN (121038801): sarcospan [K22194]
SNTA1 (121012301): alpha-syntrophin [K24063]
SNTB2 (121009713): beta-syntrophin [K24064]
SNTB1 (121042916): beta-syntrophin [K24064]
DTNA (121033018): dystrobrevin alpha [K26998]
SGCE (121028724): epsilon-sarcoglycan [K27061]
SGCZ (121039744): zeta-sarcoglycan [K27062]
